Organism: Plasticicumulans acidivorans. Proteins placed by automatic annotation (unreviewed entries).

Sub-pathway: precorrin-2 from uroporphyrinogen III
Step 1 of 1: uroporphyrinogen-III C-methyltransferase (EC 2.1.1.107); precorrin-2 dehydrogenase (EC 1.3.1.76); sirohydrochlorin ferrochelatase (EC 4.99.1.4). Genes: cysG (C7443_101198, A0A317N0C8)
  uroporphyrinogen III + 2 S-adenosyl-L-methionine = precorrin-2 + 2 S-adenosyl-L-homocysteine + H(+) [RHEA:32459]
  precorrin-2 + NAD(+) = sirohydrochlorin + NADH + 2 H(+) [RHEA:15613]
  siroheme + 2 H(+) = sirohydrochlorin + Fe(2+) [RHEA:24360]

Not placed at a step:
Other members. Genes: C7443_101324 (A0A317N517)

Pathway: siroheme biosynthesis (porphyrin-containing compound metabolism) in Plasticicumulans acidivorans.
